A KEGG organism pathway
Organism: Mannheimia haemolytica USDA-ARS-USMARC-183 (Prokaryotes > Bacteria > other Gammaproteobacteria > Mannheimia)
Derived from the reference map by orthology, which does not show that the pathway is active here.

Reaction sequence 1:
Step 1: Phosphoenolpyruvate + CO2 => Oxaloacetate. Orthophosphate + Oxaloacetate <=> H2O + Phosphoenolpyruvate + CO2 (R00345, EC 4.1.1.31). Catalysed by phosphoenolpyruvate carboxylase: D650_9940.
Step 2: Oxaloacetate => (S)-Malate. (S)-Malate + NAD+ <=> Oxaloacetate + NADH + H+ (R00342, EC 1.1.1.37). Catalysed by malate dehydrogenase: D650_5980.

Reaction sequence 2 (genes listed for only part of it):
Step 1: CO2 + D-Ribulose 1,5-bisphosphate => 3-Phospho-D-glycerate. Reaction R00024. No gene is listed for this step.
Step 2: 3-Phospho-D-glycerate => 3-Phospho-D-glyceroyl phosphate. ATP + 3-Phospho-D-glycerate <=> ADP + 3-Phospho-D-glyceroyl phosphate (R01512, EC 2.7.2.3). Catalysed by phosphoglycerate kinase: pgk (D650_7610).
Step 3: 3-Phospho-D-glyceroyl phosphate => D-Glyceraldehyde 3-phosphate. D-Glyceraldehyde 3-phosphate + Orthophosphate + NAD+ <=> 3-Phospho-D-glyceroyl phosphate + NADH + H+ (R01061, EC 1.2.1.12). Catalysed by glyceraldehyde 3-phosphate dehydrogenase (phosphorylating): gap (D650_13130).
Step 4: D-Glyceraldehyde 3-phosphate <=> Glycerone phosphate (R01015, EC 5.3.1.1). Catalysed by triosephosphate isomerase (TIM): D650_4080.
Step 5: D-Glyceraldehyde 3-phosphate + Glycerone phosphate => D-Fructose 1,6-bisphosphate. D-Fructose 1,6-bisphosphate <=> Glycerone phosphate + D-Glyceraldehyde 3-phosphate (R01068, EC 4.1.2.13). Catalysed by fructose-bisphosphate aldolase, class II: D650_7620.
Step 6: D-Fructose 1,6-bisphosphate => D-Fructose 6-phosphate. D-Fructose 1,6-bisphosphate + H2O <=> D-Fructose 6-phosphate + Orthophosphate (R00762, EC 3.1.3.11). Catalysed by fructose-1,6-bisphosphatase I: D650_24110.
Step 7: D-Fructose 6-phosphate + D-Glyceraldehyde 3-phosphate <=> D-Erythrose 4-phosphate + D-Xylulose 5-phosphate (R01067, EC 2.2.1.1). Catalysed by transketolase: tkt (D650_19590).
Step 8: D-Erythrose 4-phosphate + Glycerone phosphate => Sedoheptulose 1,7-bisphosphate. Sedoheptulose 1,7-bisphosphate <=> Glycerone phosphate + D-Erythrose 4-phosphate (R01829, EC 4.1.2.13). Catalysed by fructose-bisphosphate aldolase, class II: D650_7620.
Step 9: From the product of step 7: D-Erythrose 4-phosphate + D-Fructose 6-phosphate => Sedoheptulose 7-phosphate + D-Glyceraldehyde 3-phosphate. Sedoheptulose 7-phosphate + D-Glyceraldehyde 3-phosphate <=> D-Erythrose 4-phosphate + D-Fructose 6-phosphate (R08575, EC 2.2.1.2). Catalysed by transaldolase: tal (D650_2840).
Step 10: From the product of step 8: Sedoheptulose 1,7-bisphosphate => Sedoheptulose 7-phosphate. Reaction R01845. No gene is listed for this step.
Step 11: Sedoheptulose 7-phosphate + D-Glyceraldehyde 3-phosphate <=> D-Ribose 5-phosphate + D-Xylulose 5-phosphate (R01641, EC 2.2.1.1). Catalysed by transketolase: tkt.
Step 12: D-Ribose 5-phosphate <=> D-Ribulose 5-phosphate (R01056, EC 5.3.1.6). Catalysed by ribose 5-phosphate isomerase A: D650_23620.
Step 13: From the product of step 11: D-Xylulose 5-phosphate => D-Ribulose 5-phosphate. D-Ribulose 5-phosphate <=> D-Xylulose 5-phosphate (R01529, EC 5.1.3.1). Catalysed by ribulose-phosphate 3-epimerase: D650_3980.
Step 14: D-Ribulose 5-phosphate => D-Ribulose 1,5-bisphosphate. Reaction R01523. No gene is listed for this step.

Further reactions:
* Oxaloacetate => Phosphoenolpyruvate. ATP + Oxaloacetate <=> ADP + Phosphoenolpyruvate + CO2 (R00341, EC 4.1.1.49). Catalysed by phosphoenolpyruvate carboxykinase (ATP): pckA (D650_17450).
* (S)-Malate <=> Pyruvate + CO2. (S)-Malate + NADP+ <=> Pyruvate + CO2 + NADPH + H+ (R00216, EC 1.1.1.40). Catalysed by malate dehydrogenase (oxaloacetate-decarboxylating)(NADP+): D650_13430.

Name of this pathway: Carbon fixation in photosynthetic organisms - Mannheimia haemolytica USDA-ARS-USMARC-183
KEGG pathway mhq00710
Class: Metabolism > Energy metabolism

Modules complete in this genome:
* CAM (Crassulacean acid metabolism), dark (M00168)
